Cell cycle organisation > mitosis and meiosis > metaphase to anaphase transition > Anaphase-Promoting Complex/Cyclosome (APC/C)-dependent ubiquitination > APC/C E3 ubiquitin protein ligase complex
Ceratophyllum demersum, MapMan bin assignment (PLAZA 5.0)

Identifier: 13.3.3.1.1
Parent bin: Cell cycle organisation > mitosis and meiosis > metaphase to anaphase transition > Anaphase-Promoting Complex/Cyclosome (APC/C)-dependent ubiquitination
Child terms with annotated genes: Cell cycle organisation > mitosis and meiosis > metaphase to anaphase transition > Anaphase-Promoting Complex/Cyclosome (APC/C)-dependent ubiquitination > APC/C E3 ubiquitin protein ligase complex > platform subcomplex (2); Cell cycle organisation > mitosis and meiosis > metaphase to anaphase transition > Anaphase-Promoting Complex/Cyclosome (APC/C)-dependent ubiquitination > APC/C E3 ubiquitin protein ligase complex > arc lamp subcomplex (5); Cell cycle organisation > mitosis and meiosis > metaphase to anaphase transition > Anaphase-Promoting Complex/Cyclosome (APC/C)-dependent ubiquitination > APC/C E3 ubiquitin protein ligase complex > catalytic core subcomplex (2)

Cell cycle organisation > mitosis and meiosis > metaphase to anaphase transition > Anaphase-Promoting Complex/Cyclosome (APC/C)-dependent ubiquitination > APC/C E3 ubiquitin protein ligase complex > platform subcomplex (2):
- CDE02G2476
- CDE12G0911

Cell cycle organisation > mitosis and meiosis > metaphase to anaphase transition > Anaphase-Promoting Complex/Cyclosome (APC/C)-dependent ubiquitination > APC/C E3 ubiquitin protein ligase complex > arc lamp subcomplex (5):
CDE04G0088, CDE05G0835, CDE12G0785, CDE06G2579, CDE06G0920

Cell cycle organisation > mitosis and meiosis > metaphase to anaphase transition > Anaphase-Promoting Complex/Cyclosome (APC/C)-dependent ubiquitination > APC/C E3 ubiquitin protein ligase complex > catalytic core subcomplex (2):
CDE04G0644, CDE04G3399
